L-methionine biosynthesis via de novo pathway in Derxia gummosa DSM 723

Class: Amino-acid biosynthesis. Proteins placed by automatic annotation (unreviewed entries).

Sub-pathway: L-homoserine from L-aspartate
Step 1 of 3: aspartate kinase (EC 2.7.2.4). Genes: A0A8B6X6L5
  L-aspartate + ATP = 4-phospho-L-aspartate + ADP [RHEA:23776]
Step 2 of 3: aspartate-semialdehyde dehydrogenase (EC 1.2.1.11). Genes: asd (A0A8B6X6F7)
  L-aspartate 4-semialdehyde + phosphate + NADP(+) = 4-phospho-L-aspartate + NADPH + H(+) [RHEA:24284]

Sub-pathway: O-succinyl-L-homoserine from L-homoserine
Step 1 of 1: homoserine O-succinyltransferase (EC 2.3.1.46). Genes: metXS (A0A8B6X9R1)
  L-homoserine + succinyl-CoA = O-succinyl-L-homoserine + CoA [RHEA:22008]

Sub-pathway: L-homocysteine from O-succinyl-L-homoserine
Step 1 of 1. Genes: metZ (A0A8B6XA08)
  O-succinyl-L-homoserine + hydrogen sulfide = L-homocysteine + succinate [RHEA:27826]

Sub-pathway: L-methionine from L-homocysteine (MetE route)
Step 1 of 1: 5-methyltetrahydropteroyltriglutamate--homocysteine S-methyltransferase (EC 2.1.1.14). Genes: metE (A0A8B6X1P0)
  5-methyltetrahydropteroyltri-L-glutamate + L-homocysteine = tetrahydropteroyltri-L-glutamate + L-methionine [RHEA:21196]

Sub-pathway: L-methionine from L-homocysteine (MetH route)
Step 1 of 1: methionine synthase (EC 2.1.1.13). Genes: metH (A0A8B6XAC3)
  (6S)-5-methyl-5,6,7,8-tetrahydrofolate + L-homocysteine = (6S)-5,6,7,8-tetrahydrofolate + L-methionine [RHEA:11172]

Not placed at a step:
Other members. Genes: A0A8B6X3E7
